One subsystem of EMBL GEMs Mycobacterium kansasii ATCC 12478, a genome-scale metabolic model of Mycobacterium kansasii ATCC 12478: 4 reactions and 3 genes.
The model file names no subsystems; reactions are grouped by the subsystem or pathway that their identifiers have in BiGG, VMH, KEGG or MetaCyc, so a group may be only a fragment of its pathway.

reaction | equation | compartment | EC | gene rule | PMID
5 carboxymethyl 2 hydroxymuconate delta isomerase | 5-Carboxymethyl-2-hydroxymuconate → 5-Carboxy-2-oxohept-3-enedioate | cytosol | 5.3.3.10 | - | -
5 carboxy 2 oxohept 3 enedioate decarboxylation | H+ + 5-Carboxy-2-oxohept-3-enedioate → CO2 + 2-Hydroxyhepta-2-4-dienedioate | cytosol | - | MKAN_RS03050 or MKAN_RS22515 | -
4 hydroxyphenylacetate 3 monooxygenase nadh | H+ + Nicotinamide adenine dinucleotide - reduced + O2 + 4-Hydroxyphenylacetate → H2O + Nicotinamide adenine dinucleotide + 3-4-Dihydroxyphenylacetate | cytosol | 1.14.14.9 | WP_080674181.1 | -
3 4 dihydroxyphenylacetate 2 3 dioxygenase | O2 + 3-4-Dihydroxyphenylacetate → H+ + 2-Hydroxy-5-carboxymethylmuconate-Semialdehyde | cytosol | 1.13.11.15 | - | -

Subsystem: 4 hydroxyphenylacetate catabolism